One subsystem of HepG2 (ecModels, cell_lines), a genome-scale metabolic model of Homo sapiens: 59 reactions and 19 genes.

reaction | equation | compartment | EC | gene rule | PMID
HMR_7335 | CMP-N-acetylneuraminate + l2fn2m2masn -> CMP + keratan sulfate I biosynthesis, precursor 1 | Golgi apparatus | 2.4.99.6 | ST3GAL4 or ST3GAL3 | -
HMR_7336 | keratan sulfate I biosynthesis, precursor 1 + UDP-N-acetylglucosamine -> keratan sulfate I biosynthesis, precursor 2 + UDP | Golgi apparatus | - | B3GNT2 or B4GAT1 or QTGAL or B3GNT8 or B3GNT3 | -
HMR_7337 | keratan sulfate I biosynthesis, precursor 2 + UDP-galactose -> keratan sulfate I biosynthesis, precursor 3 + UDP | Golgi apparatus | - | B4GALT1 or B4GALT2 or B4GALT5 or B4GALT3 | -
HMR_7338 | keratan sulfate I biosynthesis, precursor 3 + UDP-N-acetylglucosamine -> keratan sulfate I biosynthesis, precursor 4 + UDP | Golgi apparatus | - | B3GNT2 or B4GAT1 or QTGAL or B3GNT8 or B3GNT3 | -
HMR_7339 | keratan sulfate I biosynthesis, precursor 4 + PAPS -> keratan sulfate I biosynthesis, precursor 5 + PAP | Golgi apparatus | 2.8.2.- | CHST5 or CHST4 or CHST2 or CHST6 | -
HMR_7340 | keratan sulfate I biosynthesis, precursor 5 + UDP-galactose -> keratan sulfate I biosynthesis, precursor 6 + UDP | Golgi apparatus | - | B4GALT1 or B4GALT2 or B4GALT5 or B4GALT3 | -
HMR_7341 | keratan sulfate I biosynthesis, precursor 6 + UDP-N-acetylglucosamine -> keratan sulfate I biosynthesis, precursor 7 + UDP | Golgi apparatus | - | B3GNT2 or B4GAT1 or QTGAL or B3GNT8 or B3GNT3 | -
HMR_7342 | keratan sulfate I biosynthesis, precursor 7 + PAPS -> keratan sulfate I biosynthesis, precursor 8 + PAP | Golgi apparatus | 2.8.2.- | CHST5 or CHST4 or CHST2 or CHST6 | -
HMR_7343 | keratan sulfate I biosynthesis, precursor 8 + UDP-galactose -> keratan sulfate I biosynthesis, precursor 9 + UDP | Golgi apparatus | - | B4GALT1 or B4GALT2 or B4GALT5 or B4GALT3 | -
HMR_7344 | keratan sulfate I biosynthesis, precursor 9 + UDP-N-acetylglucosamine -> keratan sulfate I biosynthesis, precursor 10 + UDP | Golgi apparatus | - | B3GNT2 or B4GAT1 or QTGAL or B3GNT8 or B3GNT3 | -
HMR_7345 | keratan sulfate I biosynthesis, precursor 10 + PAPS -> keratan sulfate I biosynthesis, precursor 11 + PAP | Golgi apparatus | 2.8.2.- | CHST5 or CHST4 or CHST2 or CHST6 | -
HMR_7346 | keratan sulfate I biosynthesis, precursor 11 + UDP-galactose -> keratan sulfate I biosynthesis, precursor 12 + UDP | Golgi apparatus | - | B4GALT1 or B4GALT2 or B4GALT5 or B4GALT3 | -
HMR_7347 | keratan sulfate I biosynthesis, precursor 12 + UDP-N-acetylglucosamine -> keratan sulfate I biosynthesis, precursor 13 + UDP | Golgi apparatus | - | B3GNT2 or B4GAT1 or QTGAL or B3GNT8 or B3GNT3 | -
HMR_7348 | keratan sulfate I biosynthesis, precursor 13 + PAPS -> keratan sulfate I biosynthesis, precursor 14 + PAP | Golgi apparatus | 2.8.2.- | CHST5 or CHST4 or CHST2 or CHST6 | -
HMR_7349 | keratan sulfate I biosynthesis, precursor 14 + UDP-galactose -> keratan sulfate I biosynthesis, precursor 15 + UDP | Golgi apparatus | - | B4GALT1 or B4GALT2 or B4GALT5 or B4GALT3 | -
HMR_7350 | keratan sulfate I biosynthesis, precursor 15 + UDP-N-acetylglucosamine -> keratan sulfate I biosynthesis, precursor 16 + UDP | Golgi apparatus | - | B3GNT2 or B4GAT1 or QTGAL or B3GNT8 or B3GNT3 | -
HMR_7351 | keratan sulfate I biosynthesis, precursor 16 + PAPS -> keratan sulfate I biosynthesis, precursor 17 + PAP | Golgi apparatus | 2.8.2.- | CHST5 or CHST4 or CHST2 or CHST6 | -
HMR_7352 | keratan sulfate I biosynthesis, precursor 17 + UDP-galactose -> keratan sulfate I biosynthesis, precursor 18 + UDP | Golgi apparatus | - | B4GALT1 or B4GALT2 or B4GALT5 or B4GALT3 | -
HMR_7353 | keratan sulfate I biosynthesis, precursor 18 + UDP-N-acetylglucosamine -> keratan sulfate I biosynthesis, precursor 19 + UDP | Golgi apparatus | - | B3GNT2 or B4GAT1 or QTGAL or B3GNT8 or B3GNT3 | -
HMR_7354 | keratan sulfate I biosynthesis, precursor 19 + PAPS -> keratan sulfate I biosynthesis, precursor 20 + PAP | Golgi apparatus | 2.8.2.- | CHST5 or CHST4 or CHST2 or CHST6 | -
HMR_7355 | keratan sulfate I biosynthesis, precursor 20 + UDP-galactose -> keratan sulfate I biosynthesis, precursor 21 + UDP | Golgi apparatus | - | B4GALT1 or B4GALT2 or B4GALT5 or B4GALT3 | -
HMR_7356 | keratan sulfate I biosynthesis, precursor 21 + UDP-N-acetylglucosamine -> keratan sulfate I biosynthesis, precursor 22 + UDP | Golgi apparatus | - | B3GNT2 or B4GAT1 or QTGAL or B3GNT8 or B3GNT3 | -
HMR_7357 | keratan sulfate I biosynthesis, precursor 22 + PAPS -> keratan sulfate I biosynthesis, precursor 23 + PAP | Golgi apparatus | 2.8.2.- | CHST5 or CHST4 or CHST2 or CHST6 | -
HMR_7358 | keratan sulfate I biosynthesis, precursor 23 + UDP-galactose -> keratan sulfate I biosynthesis, precursor 24 + UDP | Golgi apparatus | - | B4GALT1 or B4GALT2 or B4GALT5 or B4GALT3 | -
HMR_7359 | keratan sulfate I biosynthesis, precursor 24 + UDP-N-acetylglucosamine -> keratan sulfate I biosynthesis, precursor 25 + UDP | Golgi apparatus | - | B3GNT2 or B4GAT1 or QTGAL or B3GNT8 or B3GNT3 | -
HMR_7360 | keratan sulfate I biosynthesis, precursor 25 + PAPS -> keratan sulfate I biosynthesis, precursor 26 + PAP | Golgi apparatus | 2.8.2.- | CHST5 or CHST4 or CHST2 or CHST6 | -
HMR_7361 | keratan sulfate I biosynthesis, precursor 26 + UDP-galactose -> keratan sulfate I biosynthesis, precursor 27 + UDP | Golgi apparatus | - | B4GALT1 or B4GALT2 or B4GALT5 or B4GALT3 | -
HMR_7362 | keratan sulfate I biosynthesis, precursor 27 + UDP-N-acetylglucosamine -> keratan sulfate I biosynthesis, precursor 28 + UDP | Golgi apparatus | - | B3GNT2 or B4GAT1 or QTGAL or B3GNT8 or B3GNT3 | -
HMR_7363 | keratan sulfate I biosynthesis, precursor 28 + PAPS -> keratan sulfate I biosynthesis, precursor 29 + PAP | Golgi apparatus | 2.8.2.- | CHST5 or CHST4 or CHST2 or CHST6 | -
HMR_7364 | keratan sulfate I biosynthesis, precursor 29 + UDP-galactose -> keratan sulfate I biosynthesis, precursor 30 + UDP | Golgi apparatus | - | B4GALT1 or B4GALT2 or B4GALT5 or B4GALT3 | -
HMR_7365 | keratan sulfate I biosynthesis, precursor 30 + UDP-N-acetylglucosamine -> keratan sulfate I biosynthesis, precursor 31 + UDP | Golgi apparatus | - | B3GNT2 or B4GAT1 or QTGAL or B3GNT8 or B3GNT3 | -
HMR_7366 | keratan sulfate I biosynthesis, precursor 31 + PAPS -> keratan sulfate I biosynthesis, precursor 32 + PAP | Golgi apparatus | 2.8.2.- | CHST5 or CHST4 or CHST2 or CHST6 | -
HMR_7367 | keratan sulfate I biosynthesis, precursor 32 + UDP-galactose -> keratan sulfate I biosynthesis, precursor 33 + UDP | Golgi apparatus | - | B4GALT1 or B4GALT2 or B4GALT5 or B4GALT3 | -
HMR_7368 | keratan sulfate I biosynthesis, precursor 33 + UDP-N-acetylglucosamine -> keratan sulfate I biosynthesis, precursor 34 + UDP | Golgi apparatus | - | B3GNT2 or B4GAT1 or QTGAL or B3GNT8 or B3GNT3 | -
HMR_7369 | keratan sulfate I biosynthesis, precursor 34 + PAPS -> keratan sulfate I biosynthesis, precursor 35 + PAP | Golgi apparatus | 2.8.2.- | CHST5 or CHST4 or CHST2 or CHST6 | -
HMR_7370 | keratan sulfate I biosynthesis, precursor 35 + UDP-galactose -> keratan sulfate I biosynthesis, precursor 36 + UDP | Golgi apparatus | - | B4GALT1 or B4GALT2 or B4GALT5 or B4GALT3 | -
HMR_7371 | keratan sulfate I biosynthesis, precursor 36 + PAPS -> keratan sulfate I + PAP | Golgi apparatus | 2.8.2.17, 2.8.2.21 | CHST3 or CHST7 | -
HMR_7442 | CMP-N-acetylneuraminate + core 2 -> CMP + keratan sulfate II biosynthesis, precursor 1 | Golgi apparatus | 2.4.99.4 | ST3GAL1 or ST3GAL4 or ST3GAL2 | -
HMR_7443 | keratan sulfate II biosynthesis, precursor 1 + UDP-galactose -> keratan sulfate II biosynthesis, precursor 2 + UDP | Golgi apparatus | - | B4GALT1 or B4GALT2 or B4GALT5 or B4GALT3 | -
HMR_7444 | keratan sulfate II biosynthesis, precursor 2 + UDP-N-acetylglucosamine -> keratan sulfate II biosynthesis, precursor 3 + UDP | Golgi apparatus | - | B3GNT2 or B4GAT1 or QTGAL or B3GNT8 or B3GNT3 | -
HMR_7445 | keratan sulfate II biosynthesis, precursor 3 + UDP-galactose -> keratan sulfate II biosynthesis, precursor 4 + UDP | Golgi apparatus | - | B4GALT1 or B4GALT2 or B4GALT5 or B4GALT3 | -
HMR_7446 | keratan sulfate II biosynthesis, precursor 4 + UDP-N-acetylglucosamine -> keratan sulfate II biosynthesis, precursor 5 + UDP | Golgi apparatus | - | B3GNT2 or B4GAT1 or QTGAL or B3GNT8 or B3GNT3 | -
HMR_7447 | keratan sulfate II biosynthesis, precursor 5 + PAPS -> keratan sulfate II biosynthesis, precursor 6 + PAP | Golgi apparatus | 2.8.2.- | CHST5 or CHST4 or CHST2 or CHST6 | -
HMR_7448 | keratan sulfate II biosynthesis, precursor 6 + UDP-galactose -> keratan sulfate II biosynthesis, precursor 7 + UDP | Golgi apparatus | - | B4GALT1 or B4GALT2 or B4GALT5 or B4GALT3 | -
HMR_7449 | keratan sulfate II biosynthesis, precursor 7 + UDP-N-acetylglucosamine -> keratan sulfate II biosynthesis, precursor 8 + UDP | Golgi apparatus | - | B3GNT2 or B4GAT1 or QTGAL or B3GNT8 or B3GNT3 | -
HMR_7450 | keratan sulfate II biosynthesis, precursor 8 + PAPS -> keratan sulfate II biosynthesis, precursor 9 + PAP | Golgi apparatus | 2.8.2.- | CHST5 or CHST4 or CHST2 or CHST6 | -
HMR_7451 | keratan sulfate II biosynthesis, precursor 9 + UDP-galactose -> keratan sulfate II biosynthesis, precursor 10 + UDP | Golgi apparatus | - | B4GALT1 or B4GALT2 or B4GALT5 or B4GALT3 | -
HMR_7452 | keratan sulfate II biosynthesis, precursor 10 + PAPS -> keratan sulfate II (core 2-linked) + PAP | Golgi apparatus | 2.8.2.17, 2.8.2.21 | CHST3 or CHST7 | -
HMR_7471 | core 4 + 2 UDP-galactose -> keratan sulfate II (core 4-linked), biosynthesis, precursor 1 + 2 UDP | Golgi apparatus | - | B4GALT1 or B4GALT2 or B4GALT5 or B4GALT3 | -
HMR_7472 | CMP-N-acetylneuraminate + keratan sulfate II (core 4-linked), biosynthesis, precursor 1 -> CMP + keratan sulfate II (core 4-linked), biosynthesis, precursor 2 | Golgi apparatus | 2.4.99.4 | ST3GAL1 or ST3GAL4 or ST3GAL2 | -
HMR_7473 | keratan sulfate II (core 4-linked), biosynthesis, precursor 2 + UDP-N-acetylglucosamine -> keratan sulfate II (core 4-linked), biosynthesis, precursor 3 + UDP | Golgi apparatus | - | B3GNT2 or B4GAT1 or QTGAL or B3GNT8 or B3GNT3 | -
HMR_7474 | keratan sulfate II (core 4-linked), biosynthesis, precursor 3 + UDP-galactose -> keratan sulfate II (core 4-linked), biosynthesis, precursor 4 + UDP | Golgi apparatus | - | B4GALT1 or B4GALT2 or B4GALT5 or B4GALT3 | -
HMR_7475 | keratan sulfate II (core 4-linked), biosynthesis, precursor 4 + UDP-N-acetylglucosamine -> keratan sulfate II (core 4-linked), biosynthesis, precursor 5 + UDP | Golgi apparatus | - | B3GNT2 or B4GAT1 or QTGAL or B3GNT8 or B3GNT3 | -
HMR_7476 | keratan sulfate II (core 4-linked), biosynthesis, precursor 5 + PAPS -> keratan sulfate II (core 4-linked), biosynthesis, precursor 6 + PAP | Golgi apparatus | 2.8.2.- | CHST5 or CHST4 or CHST2 or CHST6 | -
HMR_7477 | keratan sulfate II (core 4-linked), biosynthesis, precursor 6 + UDP-galactose -> keratan sulfate II (core 4-linked), biosynthesis, precursor 7 + UDP | Golgi apparatus | - | B4GALT1 or B4GALT2 or B4GALT5 or B4GALT3 | -
HMR_7478 | keratan sulfate II (core 4-linked), biosynthesis, precursor 7 + UDP-N-acetylglucosamine -> keratan sulfate II (core 4-linked), biosynthesis, precursor 8 + UDP | Golgi apparatus | - | B3GNT2 or B4GAT1 or QTGAL or B3GNT8 or B3GNT3 | -
HMR_7479 | keratan sulfate II (core 4-linked), biosynthesis, precursor 8 + PAPS -> keratan sulfate II (core 4-linked), biosynthesis, precursor 9 + PAP | Golgi apparatus | 2.8.2.- | CHST5 or CHST4 or CHST2 or CHST6 | -
HMR_7480 | keratan sulfate II (core 4-linked), biosynthesis, precursor 9 + UDP-galactose -> keratan sulfate II (core 4-linked), biosynthesis, precursor 10 + UDP | Golgi apparatus | - | B4GALT1 or B4GALT2 or B4GALT5 or B4GALT3 | -
HMR_7481 | keratan sulfate II (core 4-linked), biosynthesis, precursor 10 + PAPS -> keratan sulfate II (core 4-linked) + PAP | Golgi apparatus | 2.8.2.17, 2.8.2.21 | CHST3 or CHST7 | -

Genes: ST3GAL4, ST3GAL3, B3GNT2, B4GAT1, QTGAL, B3GNT8, B3GNT3, B4GALT1, B4GALT2, B4GALT5, B4GALT3, CHST5, CHST4, CHST2, CHST6, CHST3, CHST7, ST3GAL1, ST3GAL2

Subsystem: Keratan sulfate biosynthesis